Hypericibacter-adhaerens (paromita98/RECONSTRUCTION-OF-GENOME-SCALE-METABOLIC-MODEL): stearate biosynthesis III (fungi)
Organism: Hypericibacter adhaerens
42 reactions and 16 genes.

1. Palmitoyl-CoA hydrolase, EC 3.1.2.2
   H2O + Palmitoyl-CoA → H+ + CoA + Palmitate  (cytosol)

2. Butyryl-[acyl-carrier protein]:malonyl-CoA C-acyltransferase(decarboxylating, oxoacyl- and enoyl-reducing), EC 2.3.1.86
   H+ + NADH + But-2-enoyl-[acyl-carrier protein] → NAD + Butyryl-ACP  (cytosol)
   Genes: NZ_CP042582_1_1697096_1695576 or NZ_CP042582_1_1995473_1993839 or NZ_CP042582_1_2421667_2423262 or NZ_CP042582_1_289610_288066 or NZ_CP042582_1_3287269_3285674 or NZ_CP042582_1_4193535_4194311 or NZ_CP042582_1_4995552_4996958 or NZ_CP042582_1_5306979_5308640 or NZ_CP042582_1_5761636_5760167 or NZ_CP042582_1_972884_972138

3. butyryl-[acyl-carrier protein]:malonyl-[acyl-carrier-protein] C-acyltransferase (decarboxylating), EC 2.3.1.179, 2.3.1.41
   H+ + Butyryl-ACP + Malonyl-acyl-carrierprotein- → CO2 + 3-Oxohexanoyl-[acp] + ACP  (cytosol)
   Genes: NZ_CP042582_1_1431683_1432903 or NZ_CP042582_1_1697096_1695576 or NZ_CP042582_1_1912741_1911539 or NZ_CP042582_1_1995473_1993839 or NZ_CP042582_1_2421667_2423262 or NZ_CP042582_1_289610_288066 or NZ_CP042582_1_3019365_3018400 or NZ_CP042582_1_3287269_3285674 or NZ_CP042582_1_3325721_3324504 or NZ_CP042582_1_3498466_3497210 or NZ_CP042582_1_4995552_4996958 or NZ_CP042582_1_5306979_5308640 or NZ_CP042582_1_5761636_5760167

4. (3R)-3-Hydroxyhexanoyl-[acyl-carrier-protein]:NADP+ oxidoreductase, EC 2.3.1.86
   NADP + D-3-Hydroxyhexanoyl-[acp] ⇌ H+ + NADPH + 3-Oxohexanoyl-[acp]  (cytosol)
   Genes: NZ_CP042582_1_1697096_1695576 or NZ_CP042582_1_1995473_1993839 or NZ_CP042582_1_2421667_2423262 or NZ_CP042582_1_289610_288066 or NZ_CP042582_1_3287269_3285674 or NZ_CP042582_1_3499693_3498959 or NZ_CP042582_1_4995552_4996958 or NZ_CP042582_1_5306979_5308640 or NZ_CP042582_1_5761636_5760167

5. acetyl-CoA:[acyl-carrier-protein] S-acetyltransferase, EC 2.3.1.86
   Acetyl-CoA + ACP ⇌ CoA + Acetyl-ACP  (cytosol)
   Genes: NZ_CP042582_1_1697096_1695576 or NZ_CP042582_1_1995473_1993839 or NZ_CP042582_1_2421667_2423262 or NZ_CP042582_1_289610_288066 or NZ_CP042582_1_3019365_3018400 or NZ_CP042582_1_3287269_3285674 or NZ_CP042582_1_4995552_4996958 or NZ_CP042582_1_5306979_5308640 or NZ_CP042582_1_5761636_5760167

6. Acyl-[acyl-carrier-protein]:malonyl-[acyl-carrier-protein] C-acyltransferase (decarboxylating), EC 2.3.1.179, 2.3.1.41
   H+ + Malonyl-acyl-carrierprotein- + Acetyl-ACP → CO2 + Acetoacetyl-ACP + ACP  (cytosol)
   Genes: NZ_CP042582_1_1431683_1432903 or NZ_CP042582_1_1697096_1695576 or NZ_CP042582_1_1912741_1911539 or NZ_CP042582_1_1995473_1993839 or NZ_CP042582_1_2421667_2423262 or NZ_CP042582_1_289610_288066 or NZ_CP042582_1_3019365_3018400 or NZ_CP042582_1_3287269_3285674 or NZ_CP042582_1_3325721_3324504 or NZ_CP042582_1_3498466_3497210 or NZ_CP042582_1_4995552_4996958 or NZ_CP042582_1_5306979_5308640 or NZ_CP042582_1_5761636_5760167

7. (3R)-3-Hydroxybutanoyl-[acyl-carrier protein]:NADP+ oxidoreductase, EC 2.3.1.86
   NADP + (R)-3-Hydroxybutanoyl-[acyl-carrier protein] ⇌ H+ + NADPH + Acetoacetyl-ACP  (cytosol)
   Genes: NZ_CP042582_1_1697096_1695576 or NZ_CP042582_1_1995473_1993839 or NZ_CP042582_1_2421667_2423262 or NZ_CP042582_1_289610_288066 or NZ_CP042582_1_3287269_3285674 or NZ_CP042582_1_3499693_3498959 or NZ_CP042582_1_4995552_4996958 or NZ_CP042582_1_5306979_5308640 or NZ_CP042582_1_5761636_5760167

8. Malonyl-CoA:[acyl-carrier-protein] S-malonyltransferase, EC 2.3.1.86
   Malonyl-CoA + ACP → CoA + Malonyl-acyl-carrierprotein-  (cytosol)
   Genes: NZ_CP042582_1_1697096_1695576 or NZ_CP042582_1_1995473_1993839 or NZ_CP042582_1_2421667_2423262 or NZ_CP042582_1_289610_288066 or NZ_CP042582_1_3287269_3285674 or NZ_CP042582_1_4995552_4996958 or NZ_CP042582_1_5306979_5308640 or NZ_CP042582_1_5761636_5760167

9. Octanoyl-[acyl-carrier protein]:malonyl-[acyl-carrier-protein] C-acyltransferase (decarboxylating), EC 2.3.1.179, 2.3.1.41
   H+ + Octanoyl-ACP + Malonyl-acyl-carrierprotein- → CO2 + 3-oxodecanoyl-acp + ACP  (cytosol)
   Genes: NZ_CP042582_1_1431683_1432903 or NZ_CP042582_1_1697096_1695576 or NZ_CP042582_1_1912741_1911539 or NZ_CP042582_1_1995473_1993839 or NZ_CP042582_1_2421667_2423262 or NZ_CP042582_1_289610_288066 or NZ_CP042582_1_3019365_3018400 or NZ_CP042582_1_3287269_3285674 or NZ_CP042582_1_3325721_3324504 or NZ_CP042582_1_3498466_3497210 or NZ_CP042582_1_4995552_4996958 or NZ_CP042582_1_5306979_5308640 or NZ_CP042582_1_5761636_5760167

10. (3R)-3-Hydroxydecanoyl-[acyl-carrier-protein]:NADP+ oxidoreductase, EC 2.3.1.86
   H+ + NADPH + 3-oxodecanoyl-acp → NADP + (R)-3-Hydroxydecanoyl-[acyl-carrier protein]  (cytosol)
   Genes: NZ_CP042582_1_1697096_1695576 or NZ_CP042582_1_1995473_1993839 or NZ_CP042582_1_2421667_2423262 or NZ_CP042582_1_289610_288066 or NZ_CP042582_1_3287269_3285674 or NZ_CP042582_1_3499693_3498959 or NZ_CP042582_1_4995552_4996958 or NZ_CP042582_1_5306979_5308640 or NZ_CP042582_1_5761636_5760167

11. (3R)-3-Hydroxybutanoyl-[acyl-carrier-protein] hydro-lyase, EC 2.3.1.86
   (R)-3-Hydroxydecanoyl-[acyl-carrier protein] ⇌ H2O + (2E)-Decenoyl-[acp]  (cytosol)
   Genes: NZ_CP042582_1_1697096_1695576 or NZ_CP042582_1_1995473_1993839 or NZ_CP042582_1_2421667_2423262 or NZ_CP042582_1_289610_288066 or NZ_CP042582_1_3287269_3285674 or NZ_CP042582_1_4995552_4996958 or NZ_CP042582_1_5306979_5308640 or NZ_CP042582_1_5761636_5760167

12. Decanoyl-[acyl-carrier protein]:malonyl-CoA C-acyltransferase(decarboxylating, oxoacyl- and enoyl-reducing), EC 2.3.1.86
   H+ + NADH + (2E)-Decenoyl-[acp] → NAD + Decanoyl-ACP  (cytosol)
   Genes: NZ_CP042582_1_1697096_1695576 or NZ_CP042582_1_1995473_1993839 or NZ_CP042582_1_2421667_2423262 or NZ_CP042582_1_289610_288066 or NZ_CP042582_1_3287269_3285674 or NZ_CP042582_1_4193535_4194311 or NZ_CP042582_1_4995552_4996958 or NZ_CP042582_1_5306979_5308640 or NZ_CP042582_1_5761636_5760167 or NZ_CP042582_1_972884_972138

13. Decanoyl-[acyl-carrier protein]:malonyl-[acyl-carrier-protein] C-acyltransferase (decarboxylating), EC 2.3.1.179, 2.3.1.41
   H+ + Decanoyl-ACP + Malonyl-acyl-carrierprotein- → CO2 + 3-oxododecanoyl-acp + ACP  (cytosol)
   Genes: NZ_CP042582_1_1431683_1432903 or NZ_CP042582_1_1697096_1695576 or NZ_CP042582_1_1912741_1911539 or NZ_CP042582_1_1995473_1993839 or NZ_CP042582_1_2421667_2423262 or NZ_CP042582_1_289610_288066 or NZ_CP042582_1_3019365_3018400 or NZ_CP042582_1_3287269_3285674 or NZ_CP042582_1_3325721_3324504 or NZ_CP042582_1_3498466_3497210 or NZ_CP042582_1_4995552_4996958 or NZ_CP042582_1_5306979_5308640 or NZ_CP042582_1_5761636_5760167

14. (3R)-3-Hydroxydodecanoyl-[acyl-carrier-protein]:NADP+ oxidoreductase, EC 2.3.1.86
   NADP + D-3-Hydroxydodecanoyl-[acp] ⇌ H+ + NADPH + 3-oxododecanoyl-acp  (cytosol)
   Genes: NZ_CP042582_1_1697096_1695576 or NZ_CP042582_1_1995473_1993839 or NZ_CP042582_1_2421667_2423262 or NZ_CP042582_1_289610_288066 or NZ_CP042582_1_3287269_3285674 or NZ_CP042582_1_3499693_3498959 or NZ_CP042582_1_4995552_4996958 or NZ_CP042582_1_5306979_5308640 or NZ_CP042582_1_5761636_5760167

15. Tetradecanoyl-[acyl-carrier protein]:malonyl-[acyl-carrier-protein] C-acyltransferase (decarboxylating), EC 2.3.1.179, 2.3.1.41
   H+ + Myristoyl-ACP + Malonyl-acyl-carrierprotein- → CO2 + 3-oxohexadecanoyl-acp + ACP  (cytosol)
   Genes: NZ_CP042582_1_1431683_1432903 or NZ_CP042582_1_1697096_1695576 or NZ_CP042582_1_1912741_1911539 or NZ_CP042582_1_1995473_1993839 or NZ_CP042582_1_2421667_2423262 or NZ_CP042582_1_289610_288066 or NZ_CP042582_1_3019365_3018400 or NZ_CP042582_1_3287269_3285674 or NZ_CP042582_1_3325721_3324504 or NZ_CP042582_1_3498466_3497210 or NZ_CP042582_1_4995552_4996958 or NZ_CP042582_1_5306979_5308640 or NZ_CP042582_1_5761636_5760167

16. (3R)-3-Hydroxypalmitoyl-[acyl-carrier-protein]:NADP+ oxidoreductase, EC 2.3.1.86
   NADP + R-3-hydroxypalmitoyl-acyl-carrierprotein- ⇌ H+ + NADPH + 3-oxohexadecanoyl-acp  (cytosol)
   Genes: NZ_CP042582_1_1697096_1695576 or NZ_CP042582_1_1995473_1993839 or NZ_CP042582_1_2421667_2423262 or NZ_CP042582_1_289610_288066 or NZ_CP042582_1_3287269_3285674 or NZ_CP042582_1_3499693_3498959 or NZ_CP042582_1_4995552_4996958 or NZ_CP042582_1_5306979_5308640 or NZ_CP042582_1_5761636_5760167

17. dodecanoyl-[acyl-carrier-protein]:malonyl-[acyl-carrier-protein] C-acyltransferase (decarboxylating), EC 2.3.1.179, 2.3.1.41
   H+ + Dodecanoyl-ACP + Malonyl-acyl-carrierprotein- → CO2 + 3-oxotetradecanoyl-acp + ACP  (cytosol)
   Genes: NZ_CP042582_1_1431683_1432903 or NZ_CP042582_1_1697096_1695576 or NZ_CP042582_1_1912741_1911539 or NZ_CP042582_1_1995473_1993839 or NZ_CP042582_1_2421667_2423262 or NZ_CP042582_1_289610_288066 or NZ_CP042582_1_3019365_3018400 or NZ_CP042582_1_3287269_3285674 or NZ_CP042582_1_3325721_3324504 or NZ_CP042582_1_3498466_3497210 or NZ_CP042582_1_4995552_4996958 or NZ_CP042582_1_5306979_5308640 or NZ_CP042582_1_5761636_5760167

18. (3R)-3-Hydroxytetradecanoyl-[acyl-carrier-protein]:NADP+ oxidoreductase, EC 2.3.1.86
   NADP + HMA ⇌ H+ + NADPH + 3-oxotetradecanoyl-acp  (cytosol)
   Genes: NZ_CP042582_1_1697096_1695576 or NZ_CP042582_1_1995473_1993839 or NZ_CP042582_1_2421667_2423262 or NZ_CP042582_1_289610_288066 or NZ_CP042582_1_3287269_3285674 or NZ_CP042582_1_3499693_3498959 or NZ_CP042582_1_4995552_4996958 or NZ_CP042582_1_5306979_5308640 or NZ_CP042582_1_5761636_5760167

19. hexanoyl-[acyl-carrier protein]:malonyl-[acyl-carrier-protein] C-acyltransferase (decarboxylating), EC 2.3.1.179, 2.3.1.41
   H+ + Hexanoyl-ACP + Malonyl-acyl-carrierprotein- → CO2 + 3-oxooctanoyl-acp + ACP  (cytosol)
   Genes: NZ_CP042582_1_1431683_1432903 or NZ_CP042582_1_1697096_1695576 or NZ_CP042582_1_1912741_1911539 or NZ_CP042582_1_1995473_1993839 or NZ_CP042582_1_2421667_2423262 or NZ_CP042582_1_289610_288066 or NZ_CP042582_1_3019365_3018400 or NZ_CP042582_1_3287269_3285674 or NZ_CP042582_1_3325721_3324504 or NZ_CP042582_1_3498466_3497210 or NZ_CP042582_1_4995552_4996958 or NZ_CP042582_1_5306979_5308640 or NZ_CP042582_1_5761636_5760167

20. (3R)-3-Hydroxyoctanoyl-[acyl-carrier-protein]:NADP+ oxidoreductase, EC 2.3.1.86
   NADP + (R)-3-Hydroxyoctanoyl-[acyl-carrier protein] ⇌ H+ + NADPH + 3-oxooctanoyl-acp  (cytosol)
   Genes: NZ_CP042582_1_1697096_1695576 or NZ_CP042582_1_1995473_1993839 or NZ_CP042582_1_2421667_2423262 or NZ_CP042582_1_289610_288066 or NZ_CP042582_1_3287269_3285674 or NZ_CP042582_1_3499693_3498959 or NZ_CP042582_1_4995552_4996958 or NZ_CP042582_1_5306979_5308640 or NZ_CP042582_1_5761636_5760167

21. Dodecanoyl-[acyl-carrier protein]:malonyl-CoA C-acyltransferase(decarboxylating, oxoacyl- and enoyl-reducing), EC 2.3.1.86
   H+ + NADH + (2E)-Dodecenoyl-[acp] → NAD + Dodecanoyl-ACP  (cytosol)
   Genes: NZ_CP042582_1_1697096_1695576 or NZ_CP042582_1_1995473_1993839 or NZ_CP042582_1_2421667_2423262 or NZ_CP042582_1_289610_288066 or NZ_CP042582_1_3287269_3285674 or NZ_CP042582_1_4193535_4194311 or NZ_CP042582_1_4995552_4996958 or NZ_CP042582_1_5306979_5308640 or NZ_CP042582_1_5761636_5760167 or NZ_CP042582_1_972884_972138

22. (3R)-3-Hydroxybutanoyl-[acyl-carrier-protein] hydro-lyase, EC 2.3.1.86
   D-3-Hydroxyhexanoyl-[acp] ⇌ H2O + (2E)-Hexenoyl-[acp]  (cytosol)
   Genes: NZ_CP042582_1_1697096_1695576 or NZ_CP042582_1_1995473_1993839 or NZ_CP042582_1_2421667_2423262 or NZ_CP042582_1_289610_288066 or NZ_CP042582_1_3287269_3285674 or NZ_CP042582_1_4995552_4996958 or NZ_CP042582_1_5306979_5308640 or NZ_CP042582_1_5761636_5760167

23. Hexanoyl-[acyl-carrier protein]:malonyl-CoA C-acyltransferase(decarboxylating, oxoacyl- and enoyl-reducing), EC 2.3.1.86
   H+ + NADH + (2E)-Hexenoyl-[acp] → NAD + Hexanoyl-ACP  (cytosol)
   Genes: NZ_CP042582_1_1697096_1695576 or NZ_CP042582_1_1995473_1993839 or NZ_CP042582_1_2421667_2423262 or NZ_CP042582_1_289610_288066 or NZ_CP042582_1_3287269_3285674 or NZ_CP042582_1_4193535_4194311 or NZ_CP042582_1_4995552_4996958 or NZ_CP042582_1_5306979_5308640 or NZ_CP042582_1_5761636_5760167 or NZ_CP042582_1_972884_972138

24. (3R)-3-Hydroxypalmitoyl-[acyl-carrier-protein] hydro-lyase, EC 2.3.1.86
   R-3-hydroxypalmitoyl-acyl-carrierprotein- ⇌ H2O + (2E)-Hexadecenoyl-[acp]  (cytosol)
   Genes: NZ_CP042582_1_1697096_1695576 or NZ_CP042582_1_1995473_1993839 or NZ_CP042582_1_2421667_2423262 or NZ_CP042582_1_289610_288066 or NZ_CP042582_1_3287269_3285674 or NZ_CP042582_1_4995552_4996958 or NZ_CP042582_1_5306979_5308640 or NZ_CP042582_1_5761636_5760167

25. Hexadecanoyl-[acyl-carrier protein]:malonyl-CoA C-acyltransferase(decarboxylating, oxoacyl- and enoyl-reducing), EC 2.3.1.86
   H+ + NADH + (2E)-Hexadecenoyl-[acp] → NAD + hexadecanoyl-acp  (cytosol)
   Genes: NZ_CP042582_1_1697096_1695576 or NZ_CP042582_1_1995473_1993839 or NZ_CP042582_1_2421667_2423262 or NZ_CP042582_1_289610_288066 or NZ_CP042582_1_3287269_3285674 or NZ_CP042582_1_4193535_4194311 or NZ_CP042582_1_4995552_4996958 or NZ_CP042582_1_5306979_5308640 or NZ_CP042582_1_5761636_5760167 or NZ_CP042582_1_972884_972138

26. (3R)-3-Hydroxybutanoyl-[acyl-carrier-protein] hydro-lyase, EC 2.3.1.86
   (R)-3-Hydroxyoctanoyl-[acyl-carrier protein] → H2O + (2E)-Octenoyl-[acp]  (cytosol)
   Genes: NZ_CP042582_1_1697096_1695576 or NZ_CP042582_1_1995473_1993839 or NZ_CP042582_1_2421667_2423262 or NZ_CP042582_1_289610_288066 or NZ_CP042582_1_3287269_3285674 or NZ_CP042582_1_4995552_4996958 or NZ_CP042582_1_5306979_5308640 or NZ_CP042582_1_5761636_5760167

27. Octanoyl-[acyl-carrier protein]:malonyl-CoA C-acyltransferase(decarboxylating, oxoacyl- and enoyl-reducing), EC 2.3.1.86
   H+ + NADH + (2E)-Octenoyl-[acp] → NAD + Octanoyl-ACP  (cytosol)
   Genes: NZ_CP042582_1_1697096_1695576 or NZ_CP042582_1_1995473_1993839 or NZ_CP042582_1_2421667_2423262 or NZ_CP042582_1_289610_288066 or NZ_CP042582_1_3287269_3285674 or NZ_CP042582_1_4193535_4194311 or NZ_CP042582_1_4995552_4996958 or NZ_CP042582_1_5306979_5308640 or NZ_CP042582_1_5761636_5760167 or NZ_CP042582_1_972884_972138

28. (3R)-3-Hydroxypalmitoyl-[acyl-carrier-protein] hydro-lyase, EC 2.3.1.86
   HMA ⇌ H2O + (2E)-Tetradecenoyl-[acp]  (cytosol)
   Genes: NZ_CP042582_1_1697096_1695576 or NZ_CP042582_1_1995473_1993839 or NZ_CP042582_1_2421667_2423262 or NZ_CP042582_1_289610_288066 or NZ_CP042582_1_3287269_3285674 or NZ_CP042582_1_4995552_4996958 or NZ_CP042582_1_5306979_5308640 or NZ_CP042582_1_5761636_5760167

29. Tetradecanoyl-[acyl-carrier protein]:malonyl-CoA C-acyltransferase(decarboxylating, oxoacyl- and enoyl-reducing), EC 2.3.1.86
   H+ + NADH + (2E)-Tetradecenoyl-[acp] → NAD + Myristoyl-ACP  (cytosol)
   Genes: NZ_CP042582_1_1697096_1695576 or NZ_CP042582_1_1995473_1993839 or NZ_CP042582_1_2421667_2423262 or NZ_CP042582_1_289610_288066 or NZ_CP042582_1_3287269_3285674 or NZ_CP042582_1_4193535_4194311 or NZ_CP042582_1_4995552_4996958 or NZ_CP042582_1_5306979_5308640 or NZ_CP042582_1_5761636_5760167 or NZ_CP042582_1_972884_972138

30. decanoyl-CoA hydrolase, EC 3.1.2.2
   H2O + Decanoyl-CoA → H+ + CoA + Decanoate  (cytosol)

31. lauroyl-CoA hydrolase, EC 3.1.2.2
   H2O + Lauroyl-CoA → H+ + CoA + ddca  (cytosol)

32. myristoyl-CoA hydrolase, EC 3.1.2.2
   H2O + Myristoyl-CoA → H+ + CoA + Myristic acid  (cytosol)

33. Stearoyl-CoA hydrolase, EC 3.1.2.2
   H2O + strcoa → H+ + CoA + ocdca  (cytosol)

34. Icosanoyl-CoA hydrolase, EC 3.1.2.2
   H2O + Icosanoyl-CoA → 2 H+ + CoA + Arachidic acid  (cytosol)

35. Oleoyl-CoA hydrolase, EC 3.1.2.2
   H2O + Oleoyl-CoA → H+ + CoA + Oleate  (cytosol)

36. Linoleoyl-CoA hydrolase, EC 3.1.2.2
   H2O + Linoleoyl-CoA → 2 H+ + CoA + Linoleate  (cytosol)

37. rxn11713, EC 3.1.2.2
   H2O + alpha-Linolenoyl-CoA → 2 H+ + CoA + Linolenate  (cytosol)

38. rxn11714, EC 3.1.2.2
   H2O + (5Z,8Z,11Z,14Z,17Z)-Icosapentaenoyl-CoA → 2 H+ + CoA + Eicosapentaenoic acid  (cytosol)

39. rxn11715, EC 3.1.2.2
   H2O + (4Z,7Z,10Z,13Z,16Z,19Z)-Docosahexaenoyl-CoA → 2 H+ + CoA + Docosahexaenoic acid  (cytosol)

40. rxn11716, EC 3.1.2.2
   H2O + gamma-Linolenoyl-CoA → 2 H+ + CoA + Gamolenic acid  (cytosol)

41. rxn11717, EC 3.1.2.2
   H2O + 8,11,14-Icosatrienoyl-CoA → 2 H+ + CoA + 8,11,14-Icosatrienoate  (cytosol)

42. rxn11718, EC 3.1.2.2
   H2O + Arachidonyl-CoA → 2 H+ + CoA + Arachidonate  (cytosol)

Genes: NZ_CP042582_1_1697096_1695576, NZ_CP042582_1_1995473_1993839, NZ_CP042582_1_2421667_2423262, NZ_CP042582_1_289610_288066, NZ_CP042582_1_3287269_3285674, NZ_CP042582_1_4193535_4194311, NZ_CP042582_1_4995552_4996958, NZ_CP042582_1_5306979_5308640, NZ_CP042582_1_5761636_5760167, NZ_CP042582_1_972884_972138, NZ_CP042582_1_3499693_3498959, NZ_CP042582_1_1431683_1432903, NZ_CP042582_1_1912741_1911539, NZ_CP042582_1_3019365_3018400, NZ_CP042582_1_3325721_3324504, NZ_CP042582_1_3498466_3497210